Pyrimidine metabolism - Mycoplasma capricolum subsp. capripneumoniae F38
KEGG pathway mcap00240
Organism: Mycoplasma capricolum subsp. capripneumoniae F38 (Prokaryotes > Bacteria > Mycoplasmatota > Mycoplasma)
The steps and any description are KEGG's general ones. This genome's genes are matched to them by orthology.
Class: Metabolism > Nucleotide metabolism

Pyrimidine ribonucleotide biosynthesis, UMP => UDP/UTP,CDP/CTP (module M00052, partly present)
1) UMP <=> UDP. ATP + UMP <=> ADP + UDP (R00158, EC 2.7.4.22). Catalysed by uridylate kinase: pyrH (MCCPF38_00462).
2) UDP <=> UTP. Reaction R00156. No gene is listed for this step.
3) UTP => CTP. ATP + UTP + Ammonia <=> ADP + Orthophosphate + CTP (R00571, EC 6.3.4.2). Catalysed by CTP synthase: pyrG (MCCPF38_00161). Alternatively: ATP + UTP + L-Glutamine + H2O <=> ADP + Orthophosphate + CTP + L-Glutamate (R00573, EC 6.3.4.2). Catalysed by CTP synthase: pyrG.
4) CTP <=> CDP. Reaction R00570. No gene is listed for this step.

Further reactions
UDP => dUDP. dUDP + Thioredoxin disulfide + H2O <=> Thioredoxin + UDP (R02018, EC 1.17.4.1). Catalysed by ribonucleoside-diphosphate reductase alpha chain: nrdE2 (MCCPF38_00126); ribonucleoside-diphosphate reductase beta chain: nrdF (MCCPF38_00124).
dTMP => dTDP. ATP + dTMP <=> ADP + dTDP (R02094, EC 2.7.4.9). Catalysed by dTMP kinase: tmk (MCCPF38_00011).
Uracil => UMP. UMP + Diphosphate <=> Uracil + 5-Phospho-alpha-D-ribose 1-diphosphate (R00966, EC 2.4.2.9). Catalysed by uracil phosphoribosyltransferase: upp (MCCPF38_00098).
Uridine => UMP. ATP + Uridine <=> ADP + UMP (R00964, EC 2.7.1.48). Catalysed by uridine kinase: udk (MCCPF38_00513).
Uridine => UMP. UTP + Uridine <=> UDP + UMP (R00967). Catalysed by uridine kinase: udk.
Uridine => UMP. GTP + Uridine <=> GDP + UMP (R00968, EC 2.7.1.48). Catalysed by uridine kinase: udk.
Uridine => UMP. ITP + Uridine <=> IDP + UMP (R00970). Catalysed by uridine kinase: udk.
Uridine <=> Uracil. Uridine + Orthophosphate <=> Uracil + alpha-D-Ribose 1-phosphate (R01876, EC 2.4.2.2). Catalysed by pyrimidine-nucleoside phosphorylase: pdp (MCCPF38_00885).
Uridine => UMP. dGTP + Uridine <=> dGDP + UMP (R01880). Catalysed by uridine kinase: udk.
Uridine => UMP. dTTP + Uridine <=> dTDP + UMP (R02097). Catalysed by uridine kinase: udk.
Uridine => UMP. dCTP + Uridine <=> dCDP + UMP (R02327). Catalysed by uridine kinase: udk.
Uridine => UMP. dUTP + Uridine <=> dUDP + UMP (R02332). Catalysed by uridine kinase: udk.
dUMP => dUDP. ATP + dUMP <=> ADP + dUDP (R02098, EC 2.7.4.9). Catalysed by dTMP kinase: tmk.
Deoxyuridine => dUMP. ATP + Deoxyuridine <=> ADP + dUMP (R02099, EC 2.7.1.21). Catalysed by thymidine kinase: tdk (MCCPF38_00172).
Deoxyuridine <=> Uracil. Deoxyuridine + Orthophosphate <=> Uracil + 2-Deoxy-D-ribose 1-phosphate (R02484, EC 2.4.2.2). Catalysed by pyrimidine-nucleoside phosphorylase: pdp.
Thymidine => dTMP. ATP + Thymidine <=> ADP + dTMP (R01567, EC 2.7.1.21). Catalysed by thymidine kinase: tdk.
Thymidine <=> Thymine + 2-Deoxy-D-ribose 1-phosphate. Thymidine + Orthophosphate <=> Thymine + 2-Deoxy-D-ribose 1-phosphate (R01570, EC 2.4.2.2). Catalysed by pyrimidine-nucleoside phosphorylase: pdp.
Cytosine <=> Cytidine. Cytidine + Orthophosphate <=> Cytosine + alpha-D-Ribose 1-phosphate (R02296, EC 2.4.2.2). Catalysed by pyrimidine-nucleoside phosphorylase: pdp.
Cytidine => CMP. ATP + Cytidine <=> ADP + CMP (R00513, EC 2.7.1.48). Catalysed by uridine kinase: udk.
Cytidine => CMP. UTP + Cytidine <=> UDP + CMP (R00516). Catalysed by uridine kinase: udk.
CMP <=> CDP. ATP + CMP <=> ADP + CDP (R00512, EC 2.7.4.25). Catalysed by CMP/dCMP kinase: cmk (MCCPF38_00657).
CDP => dCDP. dCDP + Thioredoxin disulfide + H2O <=> Thioredoxin + CDP (R02024, EC 1.17.4.1). Catalysed by ribonucleoside-diphosphate reductase alpha chain: nrdE2; ribonucleoside-diphosphate reductase beta chain: nrdF.
dCMP => dUMP. dCMP + H2O <=> dUMP + Ammonia (R01663, EC 3.5.4.12). Catalysed by dCMP deaminase: ribD (MCCPF38_00484).
Deoxycytidine => dCMP. ATP + Deoxycytidine <=> ADP + dCMP (R01666, EC 2.7.1.74). Catalysed by deoxyadenosine/deoxycytidine kinase: dck (MCCPF38_00623).
dCMP <=> dCDP. ATP + dCMP <=> ADP + dCDP (R01665, EC 2.7.4.25). Catalysed by CMP/dCMP kinase: cmk.
Cytidine => CMP. GTP + Cytidine <=> GDP + CMP (R00517, EC 2.7.1.48). Catalysed by uridine kinase: udk.
Cytidine => CMP. dATP + Cytidine <=> dADP + CMP (R01548). Catalysed by uridine kinase: udk.
Cytidine => CMP. dGTP + Cytidine <=> dGDP + CMP (R02091). Catalysed by uridine kinase: udk.
Cytidine => CMP. dCTP + Cytidine <=> dCDP + CMP (R02371). Catalysed by uridine kinase: udk.
Cytidine => CMP. dUTP + Cytidine <=> dUDP + CMP (R02372). Catalysed by uridine kinase: udk.
2',3'-Cyclic UMP => 3'-UMP. 2',3'-Cyclic UMP + H2O <=> 3'-UMP (R03538, EC 3.1.4.16). Catalysed by 2',3'-cyclic-nucleotide 2'-phosphodiesterase: MCCPF38_00571.
2',3'-Cyclic CMP => 3'-CMP. 2',3'-Cyclic CMP + H2O <=> 3'-CMP (R03929, EC 3.1.4.16). Catalysed by 2',3'-cyclic-nucleotide 2'-phosphodiesterase: MCCPF38_00571.
